A KEGG organism pathway
Organism: Acinetobacter chinensis (Prokaryotes > Bacteria > other Gammaproteobacteria > Acinetobacter)
Genes are placed on KEGG's reference pathway by orthology. The organism may not use every step.

Reactions:
5-Oxopentanoate <=> Glutarate. 5-Oxopentanoate + NAD+ + H2O <=> Glutarate + NADH + H+ (R02401, EC 1.2.1.20). Catalysed by succinate-semialdehyde dehydrogenase / glutarate-semialdehyde dehydrogenase: CDG60_06730, CDG60_12930, CDG60_14235.
Glutarate => Glutaryl-CoA. Glutarate + Succinyl-CoA <=> Glutaryl-CoA + Succinate (R13035, EC 2.8.3.-). Catalysed by glutaryl-CoA transferase: CDG60_08065.
Glutaryl-CoA => Crotonoyl-CoA. Glutaryl-CoA + Electron-transferring flavoprotein <=> Crotonoyl-CoA + Reduced electron-transferring flavoprotein + CO2 (R02488, EC 1.3.8.6). Catalysed by glutaryl-CoA dehydrogenase: CDG60_08060.
Crotonoyl-CoA => (S)-3-Hydroxybutanoyl-CoA. (S)-3-Hydroxybutanoyl-CoA <=> Crotonoyl-CoA + H2O (R03026, EC 4.2.1.17). Catalysed by 3-hydroxyacyl-CoA dehydrogenase / enoyl-CoA hydratase / 3-hydroxybutyryl-CoA epimerase: CDG60_04295; 3-hydroxyacyl-CoA dehydrogenase / enoyl-CoA hydratase / 3-hydroxybutyryl-CoA epimerase / enoyl-CoA isomerase: fadB (CDG60_02360).
(S)-3-Hydroxybutanoyl-CoA <=> Acetoacetyl-CoA. (S)-3-Hydroxybutanoyl-CoA + NAD+ <=> Acetoacetyl-CoA + NADH + H+ (R01975, EC 1.1.1.35). Catalysed by 3-hydroxyacyl-CoA dehydrogenase / enoyl-CoA hydratase / 3-hydroxybutyryl-CoA epimerase: CDG60_04295; 3-hydroxyacyl-CoA dehydrogenase / enoyl-CoA hydratase / 3-hydroxybutyryl-CoA epimerase / enoyl-CoA isomerase: fadB.
Acetoacetyl-CoA => Acetyl-CoA. 2 Acetyl-CoA <=> CoA + Acetoacetyl-CoA (R00238, EC 2.3.1.9). Catalysed by acetyl-CoA C-acetyltransferase: CDG60_04300, CDG60_04355, CDG60_10855, CDG60_11500.
[Dihydrolipoyllysine-residue succinyltransferase] S-glutaryldihydrolipoyllysine => Glutaryl-CoA. Glutaryl-CoA + Enzyme N6-(dihydrolipoyl)lysine <=> CoA + [Dihydrolipoyllysine-residue succinyltransferase] S-glutaryldihydrolipoyllysine (R02571, EC 2.3.1.61). Catalysed by 2-oxoglutarate dehydrogenase E2 component (dihydrolipoamide succinyltransferase): CDG60_05605.
Enzyme N6-(dihydrolipoyl)lysine => Enzyme N6-(lipoyl)lysine. Enzyme N6-(dihydrolipoyl)lysine + NAD+ <=> Enzyme N6-(lipoyl)lysine + NADH + H+ (R07618, EC 1.8.1.4). Catalysed by dihydrolipoyl dehydrogenase: lpdA (CDG60_05610), CDG60_15405.
4-Trimethylammoniobutanal => 4-Trimethylammoniobutanoate. 4-Trimethylammoniobutanal + NAD+ + H2O <=> 4-Trimethylammoniobutanoate + NADH + H+ (R03283, EC 1.2.1.3). Catalysed by aldehyde dehydrogenase (NAD+): CDG60_14160.

The pathway described above: Lysine degradation - Acinetobacter chinensis
KEGG pathway achi00310
Class: Metabolism > Amino acid metabolism
